Organism: Malus domestica
Source: MapMan bin assignment (PLAZA 5.0)

Genes assigned to this bin (2):
- MD06G1165600
- MD14G1171200

MapMan bin: Cell cycle organisation > mitosis and meiosis > meiotic recombination > meiotic crossover > class I interference-sensitive crossover pathway > pachytene checkpoint protein (PCH2/CRC1)
Identifier: 13.3.5.5.1.7
Parent bin: Cell cycle organisation > mitosis and meiosis > meiotic recombination > meiotic crossover > class I interference-sensitive crossover pathway
